A KEGG organism pathway
Organism: Corynebacterium zhongnanshanii (Prokaryotes > Bacteria > Actinomycetota > Corynebacterium)
Derived from the reference map by orthology, which does not show that the pathway is active here.

[Reaction sequence 1]
(1) L-Glutamate => L-Glutamyl 5-phosphate. ATP + L-Glutamate <=> ADP + L-Glutamyl 5-phosphate (R00239, EC 2.7.2.11). Catalysed by glutamate 5-kinase: IAU67_02695.
(2) L-Glutamyl 5-phosphate => L-Glutamate 5-semialdehyde. L-Glutamate 5-semialdehyde + Orthophosphate + NADP+ <=> L-Glutamyl 5-phosphate + NADPH + H+ (R03313, EC 1.2.1.41). Catalysed by glutamate-5-semialdehyde dehydrogenase: IAU67_02700.
(3) L-Glutamate 5-semialdehyde <=> (S)-1-Pyrroline-5-carboxylate. L-Glutamate 5-semialdehyde <=> (S)-1-Pyrroline-5-carboxylate + H2O (R03314). Non-enzymatic.
(4) (S)-1-Pyrroline-5-carboxylate <=> L-Proline. L-Proline + NADP+ <=> (S)-1-Pyrroline-5-carboxylate + NADPH + H+ (R01251, EC 1.5.1.2). Catalysed by pyrroline-5-carboxylate reductase: IAU67_08890.

[Reaction sequence 2]
(1) L-Proline => (S)-1-Pyrroline-5-carboxylate. L-Proline + Quinone <=> (S)-1-Pyrroline-5-carboxylate + Hydroquinone (R01253, EC 1.5.5.2). Catalysed by RHH-type transcriptional regulator, proline utilization regulon repressor / proline dehydrogenase / delta 1-pyrroline-5-carboxylate dehydrogenase: IAU67_02240.
(2) (S)-1-Pyrroline-5-carboxylate <=> L-Glutamate 5-semialdehyde. L-Glutamate 5-semialdehyde <=> (S)-1-Pyrroline-5-carboxylate + H2O (R03314). Non-enzymatic.
(3) L-Glutamate 5-semialdehyde => L-Glutamate. L-Glutamate 5-semialdehyde + NADP+ + H2O <=> L-Glutamate + NADPH + H+ (R13148, EC 1.2.1.88). Catalysed by RHH-type transcriptional regulator, proline utilization regulon repressor / proline dehydrogenase / delta 1-pyrroline-5-carboxylate dehydrogenase: IAU67_02240.

[Further reactions]
- (S)-1-Pyrroline-5-carboxylate <=> L-Proline. L-Proline + NAD+ <=> (S)-1-Pyrroline-5-carboxylate + NADH + H+ (R01248, EC 1.5.1.2). Catalysed by pyrroline-5-carboxylate reductase: IAU67_08890.
- 4-Guanidinobutanamide => 4-Guanidinobutanoate. 4-Guanidinobutanamide + H2O <=> 4-Guanidinobutanoate + Ammonia (R03180, EC 3.5.1.4). Catalysed by amidase: IAU67_04155.
- N-Methylhydantoin <=> N-Carbamoylsarcosine. ATP + N-Methylhydantoin + 2 H2O <=> ADP + Orthophosphate + N-Carbamoylsarcosine (R03187, EC 3.5.2.14). Catalysed by N-methylhydantoinase A: IAU67_07100.
- L-Glutamate 5-semialdehyde => L-Glutamate. L-Glutamate 5-semialdehyde + NAD+ + H2O <=> L-Glutamate + NADH + H+ (R00245, EC 1.2.1.88). Catalysed by RHH-type transcriptional regulator, proline utilization regulon repressor / proline dehydrogenase / delta 1-pyrroline-5-carboxylate dehydrogenase: IAU67_02240.
- (S)-1-Pyrroline-5-carboxylate => L-Glutamate. (S)-1-Pyrroline-5-carboxylate + NAD+ + 2 H2O <=> L-Glutamate + NADH + H+ (R00707, EC 1.2.1.88). Catalysed by RHH-type transcriptional regulator, proline utilization regulon repressor / proline dehydrogenase / delta 1-pyrroline-5-carboxylate dehydrogenase: IAU67_02240.
- L-1-Pyrroline-3-hydroxy-5-carboxylate => Hydroxyproline. Hydroxyproline + NAD+ <=> L-1-Pyrroline-3-hydroxy-5-carboxylate + NADH + H+ (R03291, EC 1.5.1.2). Catalysed by pyrroline-5-carboxylate reductase: IAU67_08890.
- L-1-Pyrroline-3-hydroxy-5-carboxylate => Hydroxyproline. Hydroxyproline + NADP+ <=> L-1-Pyrroline-3-hydroxy-5-carboxylate + NADPH + H+ (R03293, EC 1.5.1.2). Catalysed by pyrroline-5-carboxylate reductase: IAU67_08890.
- L-4-Hydroxyglutamate semialdehyde => L-erythro-4-Hydroxyglutamate. L-erythro-4-Hydroxyglutamate + NADH + H+ <=> L-4-Hydroxyglutamate semialdehyde + NAD+ + H2O (R05051, EC 1.2.1.88). Catalysed by RHH-type transcriptional regulator, proline utilization regulon repressor / proline dehydrogenase / delta 1-pyrroline-5-carboxylate dehydrogenase: IAU67_02240.
- L-1-Pyrroline-3-hydroxy-5-carboxylate => L-erythro-4-Hydroxyglutamate. L-1-Pyrroline-3-hydroxy-5-carboxylate + NAD+ + 2 H2O <=> L-erythro-4-Hydroxyglutamate + NADH + H+ (R04444, EC 1.2.1.88). Catalysed by RHH-type transcriptional regulator, proline utilization regulon repressor / proline dehydrogenase / delta 1-pyrroline-5-carboxylate dehydrogenase: IAU67_02240.
- L-1-Pyrroline-3-hydroxy-5-carboxylate => L-erythro-4-Hydroxyglutamate. L-1-Pyrroline-3-hydroxy-5-carboxylate + NADP+ + 2 H2O <=> L-erythro-4-Hydroxyglutamate + NADPH + H+ (R04445, EC 1.2.1.88). Catalysed by RHH-type transcriptional regulator, proline utilization regulon repressor / proline dehydrogenase / delta 1-pyrroline-5-carboxylate dehydrogenase: IAU67_02240.

Name of this pathway: Arginine and proline metabolism - Corynebacterium zhongnanshanii
KEGG pathway czo00330
Class: Metabolism > Amino acid metabolism

[Modules complete in this genome]
- Proline biosynthesis, glutamate => proline (M00015)
- Proline degradation, proline => glutamate (M00970)
